Biotin biosynthesis in Acinetobacter brisouii CIP 110357

Class: Cofactor biosynthesis. Proteins placed by automatic annotation (unreviewed entries).

Sub-pathway: 7,8-diaminononanoate from 8-amino-7-oxononanoate (SAM route)
Step 1 of 1: adenosylmethionine--8-amino-7-oxononanoate transaminase (EC 2.6.1.62). Genes: bioA (P255_02026, V2USC1)
  (8S)-8-amino-7-oxononanoate + S-adenosyl-L-methionine = S-adenosyl-4-methylsulfanyl-2-oxobutanoate + (7R,8S)-7,8-diammoniononanoate [RHEA:16861]

Sub-pathway: biotin from 7,8-diaminononanoate
Step 1 of 2: dethiobiotin synthase (EC 6.3.3.3). Genes: bioD (P255_02023, V2UAN9)
  (7R,8S)-7,8-diammoniononanoate + CO2 + ATP = (4R,5S)-dethiobiotin + ADP + phosphate + 3 H(+) [RHEA:15805]
  (7R,8S)-8-amino-7-(carboxyamino)nonanoate + ATP = (4R,5S)-dethiobiotin + ADP + phosphate + H(+) [RHEA:63684]
Step 2 of 2: biotin synthase (EC 2.8.1.6). Genes: bioB (P255_02772, V2U4J5), bioB (P255_01072, V2UTP3)
  (4R,5S)-dethiobiotin + (sulfur carrier)-SH + 2 reduced [2Fe-2S]-[ferredoxin] + 2 S-adenosyl-L-methionine = (sulfur carrier)-H + biotin + 2 5'-deoxyadenosine + 2 L-methionine + 2 oxidized [2Fe-2S]-[ferredoxin] [RHEA:22060]

Not placed at a step:
Member: malonyl-[acyl-carrier protein] O-methyltransferase (EC 2.1.1.197). Genes: bioC (P255_02024, V2VUS7)
  malonyl-[ACP] + S-adenosyl-L-methionine = malonyl-[ACP] methyl ester + S-adenosyl-L-homocysteine [RHEA:17105]
